Non-phosphorylated Entner-Doudoroff pathway in Vescimonas fastidiosa MM35

Genome GCF_018326305.1 (Clostridia); 4 of 11 orthologous groups present.

- CutA, Glyceraldehyde dehydrogenase large chain (COG1529; EC 1.2.99.8): KI236_RS01555 (WP_212818688.1, 713 aa), KI236_RS01575 (WP_212818697.1, 959 aa), KI236_RS02840 (WP_212819125.1, 896 aa)
- CutB, Glyceraldehyde dehydrogenase medium chain (COG1319; EC 1.2.99.8): KI236_RS01565 (WP_212818692.1, 289 aa), KI236_RS01570 (WP_212818694.1, 230 aa)
- CutC, Glyceraldehyde dehydrogenase small chain (COG2080; EC 1.2.99.8): KI236_RS01560 (WP_212818690.1, 160 aa), KI236_RS01575 (WP_212818697.1, 959 aa), KI236_RS02840 (WP_212819125.1, 896 aa)
- GarK, Glycerate 2-kinase (COG1929; EC 2.7.1.165): KI236_RS09025 (WP_212821299.1, 380 aa)
Not found in this genome: Gdh (COG1063), Gld (COG2303), Gnl (COG3386), GntK (COG3265), GntF (COG1070), Gad (COG4948), GckA (COG2379)
